# Peptidoglycan biosynthesis - Methylobacterium phyllosphaerae
KEGG pathway mphy00550
Organism: Methylobacterium phyllosphaerae (Prokaryotes > Bacteria > Alphaproteobacteria > Methylobacterium)
Projected from a reference pathway through KEGG orthologs, so not all of it need apply to this organism.
Class: Metabolism > Glycan biosynthesis and metabolism

Reactions:
- UDP-N-acetyl-alpha-D-glucosamine => UDP-N-acetyl-3-(1-carboxyvinyl)-D-glucosamine. Phosphoenolpyruvate + UDP-N-acetyl-alpha-D-glucosamine <=> UDP-N-acetyl-3-(1-carboxyvinyl)-D-glucosamine + Orthophosphate (R00660, EC 2.5.1.7). Catalysed by UDP-N-acetylglucosamine 1-carboxyvinyltransferase: MCBMB27_02994.
- UDP-N-acetyl-3-(1-carboxyvinyl)-D-glucosamine => UDP-N-acetylmuramate. UDP-N-acetylmuramate + NAD+ <=> UDP-N-acetyl-3-(1-carboxyvinyl)-D-glucosamine + NADH + H+ (R03191, EC 1.3.1.98). Catalysed by UDP-N-acetylmuramate dehydrogenase: MCBMB27_01970.
- UDP-N-acetylmuramate => UDP-N-acetylmuramoyl-L-alanine. ATP + UDP-N-acetylmuramate + L-Alanine <=> ADP + Orthophosphate + UDP-N-acetylmuramoyl-L-alanine (R03193, EC 6.3.2.8). Catalysed by UDP-N-acetylmuramate--alanine ligase: MCBMB27_01972.
- UDP-N-acetylmuramoyl-L-alanine => UDP-N-acetylmuramoyl-L-alanyl-D-glutamate. ATP + UDP-N-acetylmuramoyl-L-alanine + D-Glutamate <=> ADP + Orthophosphate + UDP-N-acetylmuramoyl-L-alanyl-D-glutamate (R02783, EC 6.3.2.9). Catalysed by UDP-N-acetylmuramoylalanine--D-glutamate ligase: MCBMB27_01976.
- UDP-N-acetylmuramoyl-L-alanyl-gamma-D-glutamyl-L-lysine + D-Alanyl-D-alanine => UDPMurNAc(oyl-L-Ala-D-gamma-Glu-L-Lys-D-Ala-D-Ala). ATP + UDP-N-acetylmuramoyl-L-alanyl-gamma-D-glutamyl-L-lysine + D-Alanyl-D-alanine <=> ADP + Orthophosphate + UDPMurNAc(oyl-L-Ala-D-gamma-Glu-L-Lys-D-Ala-D-Ala) (R04573, EC 6.3.2.10). Catalysed by UDP-N-acetylmuramoyl-tripeptide--D-alanyl-D-alanine ligase: MCBMB27_01978.
- UDPMurNAc(oyl-L-Ala-D-gamma-Glu-L-Lys-D-Ala-D-Ala) + di-trans,poly-cis-Undecaprenyl phosphate => MurAc(oyl-L-Ala-D-gamma-Glu-L-Lys-D-Ala-D-Ala)-diphospho-undecaprenol. UDPMurNAc(oyl-L-Ala-D-gamma-Glu-L-Lys-D-Ala-D-Ala) + di-trans,poly-cis-Undecaprenyl phosphate <=> UMP + MurAc(oyl-L-Ala-D-gamma-Glu-L-Lys-D-Ala-D-Ala)-diphospho-undecaprenol (R05629, EC 2.7.8.13). Catalysed by phospho-N-acetylmuramoyl-pentapeptide-transferase: MCBMB27_01977.
- MurAc(oyl-L-Ala-D-gamma-Glu-L-Lys-D-Ala-D-Ala)-diphospho-undecaprenol => Undecaprenyl-diphospho-N-acetylmuramoyl-(N-acetylglucosamine)-L-alanyl-gamma-D-glutamyl-L-lysyl-D-alanyl-D-alanine. MurAc(oyl-L-Ala-D-gamma-Glu-L-Lys-D-Ala-D-Ala)-diphospho-undecaprenol + UDP-N-acetyl-alpha-D-glucosamine <=> Undecaprenyl-diphospho-N-acetylmuramoyl-(N-acetylglucosamine)-L-alanyl-gamma-D-glutamyl-L-lysyl-D-alanyl-D-alanine + UDP (R05662, EC 2.4.1.227). Catalysed by UDP-N-acetylglucosamine--N-acetylmuramyl-(pentapeptide) pyrophosphoryl-undecaprenol N-acetylglucosamine transferase: MCBMB27_01973, MCBMB27_05493.
- UDP-N-acetylmuramoyl-L-alanyl-D-glutamate => UDP-N-acetylmuramoyl-L-alanyl-gamma-D-glutamyl-meso-2,6-diaminopimelate. ATP + UDP-N-acetylmuramoyl-L-alanyl-D-glutamate + meso-2,6-Diaminoheptanedioate <=> ADP + Orthophosphate + UDP-N-acetylmuramoyl-L-alanyl-gamma-D-glutamyl-meso-2,6-diaminopimelate (R02788, EC 6.3.2.13). Catalysed by UDP-N-acetylmuramoyl-L-alanyl-D-glutamate--2,6-diaminopimelate ligase: MCBMB27_01979.
- UDP-N-acetylmuramoyl-L-alanyl-gamma-D-glutamyl-meso-2,6-diaminopimelate + D-Alanyl-D-alanine => UDP-N-acetylmuramoyl-L-alanyl-D-glutamyl-6-carboxy-L-lysyl-D-alanyl-D-alanine. ATP + UDP-N-acetylmuramoyl-L-alanyl-gamma-D-glutamyl-meso-2,6-diaminopimelate + D-Alanyl-D-alanine <=> ADP + Orthophosphate + UDP-N-acetylmuramoyl-L-alanyl-D-glutamyl-6-carboxy-L-lysyl-D-alanyl-D-alanine (R04617, EC 6.3.2.10). Catalysed by UDP-N-acetylmuramoyl-tripeptide--D-alanyl-D-alanine ligase: MCBMB27_01978.
- UDP-N-acetylmuramoyl-L-alanyl-D-glutamyl-6-carboxy-L-lysyl-D-alanyl-D-alanine + di-trans,poly-cis-Undecaprenyl phosphate => Undecaprenyl-diphospho-N-acetylmuramoyl-L-alanyl-D-glutamyl-meso-2,6-diaminopimeloyl-D-alanyl-D-alanine. UDP-N-acetylmuramoyl-L-alanyl-D-glutamyl-6-carboxy-L-lysyl-D-alanyl-D-alanine + di-trans,poly-cis-Undecaprenyl phosphate <=> UMP + Undecaprenyl-diphospho-N-acetylmuramoyl-L-alanyl-D-glutamyl-meso-2,6-diaminopimeloyl-D-alanyl-D-alanine (R05630, EC 2.7.8.13). Catalysed by phospho-N-acetylmuramoyl-pentapeptide-transferase: MCBMB27_01977.
- Undecaprenyl-diphospho-N-acetylmuramoyl-L-alanyl-D-glutamyl-meso-2,6-diaminopimeloyl-D-alanyl-D-alanine => Undecaprenyl-diphospho-N-acetylmuramoyl-(N-acetylglucosamine)-L-alanyl-D-glutamyl-meso-2,6-diaminopimeloyl-D-alanyl-D-alanine. Undecaprenyl-diphospho-N-acetylmuramoyl-L-alanyl-D-glutamyl-meso-2,6-diaminopimeloyl-D-alanyl-D-alanine + UDP-N-acetyl-alpha-D-glucosamine <=> Undecaprenyl-diphospho-N-acetylmuramoyl-(N-acetylglucosamine)-L-alanyl-D-glutamyl-meso-2,6-diaminopimeloyl-D-alanyl-D-alanine + UDP (R05032, EC 2.4.1.227). Catalysed by UDP-N-acetylglucosamine--N-acetylmuramyl-(pentapeptide) pyrophosphoryl-undecaprenol N-acetylglucosamine transferase: MCBMB27_01973, MCBMB27_05493.
- UDP-N-acetyl-3-(1-carboxyvinyl)-D-glucosamine => UDP-N-acetylmuramate. UDP-N-acetylmuramate + NADP+ <=> UDP-N-acetyl-3-(1-carboxyvinyl)-D-glucosamine + NADPH + H+ (R03192, EC 1.3.1.98). Catalysed by UDP-N-acetylmuramate dehydrogenase: MCBMB27_01970.
- D-Alanine <=> D-Alanyl-D-alanine. ATP + 2 D-Alanine <=> ADP + Orthophosphate + D-Alanyl-D-alanine (R01150, EC 6.3.2.4). Catalysed by D-alanine-D-alanine ligase: MCBMB27_01969.
- trans,trans-Farnesyl diphosphate => di-trans,poly-cis-Undecaprenyl diphosphate. trans,trans-Farnesyl diphosphate + 8 Isopentenyl diphosphate <=> di-trans,poly-cis-Undecaprenyl diphosphate + 8 Diphosphate (R06447, EC 2.5.1.31). Catalysed by undecaprenyl diphosphate synthase: MCBMB27_00399.
- di-trans,poly-cis-Undecaprenyl diphosphate => di-trans,poly-cis-Undecaprenyl phosphate. di-trans,poly-cis-Undecaprenyl diphosphate + H2O <=> di-trans,poly-cis-Undecaprenyl phosphate + Orthophosphate (R05627, EC 3.6.1.27). Catalysed by undecaprenyl-diphosphatase: MCBMB27_02547.

Other genes on the map:
- MCBMB27_00193: monofunctional biosynthetic peptidoglycan transglycosylase [K03814; EC 2.4.99.28]
- MCBMB27_00474: penicillin-binding protein 4 [K05366; EC 2.4.99.28, 3.4.16.4]
- MCBMB27_02588: penicillin-binding protein 1A [K05366; EC 2.4.99.28, 3.4.16.4]
- MCBMB27_03088: monofunctional biosynthetic peptidoglycan transglycosylase [K05366; EC 2.4.99.28, 3.4.16.4]
- MCBMB27_03882: penicillin-binding protein 1A [K05366; EC 2.4.99.28, 3.4.16.4]
- MCBMB27_05318: penicillin-binding protein 1B [K05366; EC 2.4.99.28, 3.4.16.4]
- MCBMB27_00507: penicillin-binding protein 1B [K05367; EC 2.4.99.28]
- MCBMB27_01974: putative lipid II flippase FtsW [K03588; EC 2.4.99.28]
- MCBMB27_01980: peptidoglycan synthase FtsI [K03587; EC 3.4.16.4]
- MCBMB27_00387: D-alanyl-D-alanine endopeptidase [K07258; EC 3.4.16.4]
- MCBMB27_01153: D-alanyl-D-alanine carboxypeptidase DacF [K07258; EC 3.4.16.4]
